Organism: Sphingobacterium humi. Proteins placed by automatic annotation (unreviewed entries).

Member: 6-carboxytetrahydropterin synthase (EC 4.1.2.50). Genes: GQF63_14335 (A0A6N8L0E4)
  7,8-dihydroneopterin 3'-triphosphate + H2O = 6-carboxy-5,6,7,8-tetrahydropterin + triphosphate + acetaldehyde + 2 H(+) [RHEA:27966]
Member: 7-carboxy-7-deazaguanine synthase (EC 4.3.99.3). Genes: queE (GQF63_12460, A0A6N8L3T4)
  6-carboxy-5,6,7,8-tetrahydropterin + H(+) = 7-carboxy-7-carbaguanine + NH4(+) [RHEA:27974]

Pathway: 7-cyano-7-deazaguanine biosynthesis (purine metabolism) in Sphingobacterium humi.
